RNA processing > pre-mRNA splicing > U2-type-intron-specific major spliceosome > U2 small nuclear ribonucleoprotein particle (snRNP) > splicing factor 3B complex > component SF3B1
Panicum hallii, MapMan bin assignment (PLAZA 5.0)

Identifier: 16.2.1.2.4.1
Parent bin: RNA processing > pre-mRNA splicing > U2-type-intron-specific major spliceosome > U2 small nuclear ribonucleoprotein particle (snRNP) > splicing factor 3B complex

Genes assigned to this bin (1):
- Pahal.1G033100
